A KEGG organism pathway
Organism: Parvibaculum lavamentivorans (Prokaryotes > Bacteria > Alphaproteobacteria > Parvibaculum)
Genes are placed on KEGG's reference pathway by orthology. The organism may not use every step.

Reactions
* Perillyl aldehyde => Perillic acid. Perillyl aldehyde + H2O + NAD+ <=> Perillic acid + NADH + H+ (R06366, EC 1.2.1.3). Catalysed by aldehyde dehydrogenase (NAD+): Plav_0166, Plav_1859.
* (R)-Limonene => Limonene-1,2-epoxide. (R)-Limonene + NADH + Oxygen + H+ <=> Limonene-1,2-epoxide + NAD+ + H2O (R06398, EC 1.14.13.107). Catalysed by limonene 1,2-monooxygenase: Plav_1646.
* Limonene-1,2-epoxide => Limonene-1,2-diol. Limonene-1,2-epoxide + H2O <=> Limonene-1,2-diol (R05784, EC 3.3.2.8). Catalysed by limonene-1,2-epoxide hydrolase: Plav_1138.
* (S)-Limonene => (4S)-Limonene-1,2-epoxide. (S)-Limonene + NADH + H+ + Oxygen <=> (4S)-Limonene-1,2-epoxide + NAD+ + H2O (R09385, EC 1.14.13.107). Catalysed by limonene 1,2-monooxygenase: Plav_1646.
* (4S)-Limonene-1,2-epoxide => (1R,2R,4S)-Limonene-1,2-diol. (4S)-Limonene-1,2-epoxide + H2O <=> (1R,2R,4S)-Limonene-1,2-diol (R09387, EC 3.3.2.8). Catalysed by limonene-1,2-epoxide hydrolase: Plav_1138.
* (S)-Limonene => (4S)-Limonene-1,2-epoxide. (S)-Limonene + NADPH + Oxygen + H+ <=> (4S)-Limonene-1,2-epoxide + NADP+ + H2O (R09389, EC 1.14.13.107). Catalysed by limonene 1,2-monooxygenase: Plav_1646.
* (R)-Limonene => Limonene-1,2-epoxide. (R)-Limonene + NADPH + Oxygen + H+ <=> Limonene-1,2-epoxide + NADP+ + H2O (R09393, EC 1.14.13.107). Catalysed by limonene 1,2-monooxygenase: Plav_1646.

The pathway described above: Limonene and pinene degradation - Parvibaculum lavamentivorans
KEGG pathway pla00903
Class: Metabolism > Metabolism of terpenoids and polyketides
